# Pentose phosphate pathway - Lawsonella clevelandensis
KEGG pathway cbq00030
Organism: Lawsonella clevelandensis (Prokaryotes > Bacteria > Actinomycetota > Lawsonella)
Genes are placed on KEGG's reference pathway by orthology. The organism may not use every step.
Class: Metabolism > Carbohydrate metabolism

The pentose phosphate pathway is a process of glucose turnover that produces NADPH as reducing equivalents and pentoses as essential parts of nucleotides. There are two different phases in the pathway. One is irreversible oxidative phase in which glucose-6P is converted to ribulose-5P by oxidative decarboxylation, and NADPH is generated. The other is reversible non-oxidative phase in which phosphorylated sugars are interconverted to generate xylulose-5P, ribulose-5P, and ribose-5P. Phosphoribosyl pyrophosphate (PRPP) formed from ribose-5P is an activated compound used in the biosynthesis of histidine and purine/pyrimidine nucleotides. This pathway map also shows the Entner-Doudoroff pathway where 6-P-gluconate is dehydrated and then cleaved into pyruvate and glyceraldehyde-3P.

Pentose phosphate pathway, non-oxidative phase, fructose-6P => ribose-5P (module M00007, complete in this genome):
1) D-Fructose 6-phosphate + D-Glyceraldehyde 3-phosphate <=> D-Erythrose 4-phosphate + D-Xylulose 5-phosphate (R01067, EC 2.2.1.1). Catalysed by transketolase: AL705_00275, AL705_07025, AL705_07030.
2) D-Erythrose 4-phosphate + D-Fructose 6-phosphate <=> Sedoheptulose 7-phosphate + D-Glyceraldehyde 3-phosphate. Sedoheptulose 7-phosphate + D-Glyceraldehyde 3-phosphate <=> D-Erythrose 4-phosphate + D-Fructose 6-phosphate (R08575, EC 2.2.1.2). Catalysed by transaldolase: AL705_00280.
3) Sedoheptulose 7-phosphate + D-Glyceraldehyde 3-phosphate <=> D-Ribose 5-phosphate + D-Xylulose 5-phosphate (R01641, EC 2.2.1.1). Catalysed by transketolase: AL705_00275, AL705_07025, AL705_07030.
4) D-Xylulose 5-phosphate <=> D-Ribulose 5-phosphate. D-Ribulose 5-phosphate <=> D-Xylulose 5-phosphate (R01529, EC 5.1.3.1). Catalysed by ribulose-phosphate 3-epimerase: AL705_00345.
5) D-Ribulose 5-phosphate <=> D-Ribose 5-phosphate. D-Ribose 5-phosphate <=> D-Ribulose 5-phosphate (R01056, EC 5.3.1.6). Catalysed by ribose 5-phosphate isomerase B: AL705_07050.

Pentose phosphate pathway (Pentose phosphate cycle) (module M00004, partly present):
1) beta-D-Glucose 6-phosphate => D-Glucono-1,5-lactone 6-phosphate. Reaction R02736 or R10907. No gene is listed for this step.
2) D-Glucono-1,5-lactone 6-phosphate => 6-Phospho-D-gluconate. Reaction R02035. No gene is listed for this step.
3) 6-Phospho-D-gluconate => D-Ribulose 5-phosphate. Reaction R01528 or R10221. No gene is listed for this step.
4) D-Ribulose 5-phosphate <=> D-Xylulose 5-phosphate. Reaction R01529 (AL705_00345), as in step 4 of module M00007.
5) From the product of step 3: D-Ribulose 5-phosphate <=> D-Ribose 5-phosphate. Reaction R01056 (AL705_07050), as in step 5 of module M00007.
6) D-Ribose 5-phosphate + D-Xylulose 5-phosphate <=> Sedoheptulose 7-phosphate + D-Glyceraldehyde 3-phosphate. Reaction R01641 (AL705_00275, AL705_07025, AL705_07030), as in step 3 of module M00007.
7) Sedoheptulose 7-phosphate + D-Glyceraldehyde 3-phosphate <=> D-Erythrose 4-phosphate + D-Fructose 6-phosphate. Reaction R08575 (AL705_00280), as in step 2 of module M00007.
8) D-Erythrose 4-phosphate + D-Xylulose 5-phosphate <=> D-Fructose 6-phosphate + D-Glyceraldehyde 3-phosphate. Reaction R01067 (AL705_00275, AL705_07025, AL705_07030), as in step 1 of module M00007.
9) D-Fructose 6-phosphate <=> alpha-D-Glucose 6-phosphate. alpha-D-Glucose 6-phosphate <=> D-Fructose 6-phosphate (R13199, EC 5.3.1.9). Catalysed by glucose-6-phosphate isomerase: AL705_02280.
10) alpha-D-Glucose 6-phosphate <=> beta-D-Glucose 6-phosphate (R02739, EC 5.3.1.9). Catalysed by glucose-6-phosphate isomerase: AL705_02280.

Formaldehyde assimilation, ribulose monophosphate pathway (module M00345, partly present):
1) D-Ribulose 5-phosphate + Formaldehyde <=> D-arabino-Hex-3-ulose 6-phosphate. Reaction R05338. No gene is listed for this step.
2) D-arabino-Hex-3-ulose 6-phosphate <=> D-Fructose 6-phosphate. Reaction R05339. No gene is listed for this step.
3) D-Fructose 6-phosphate => D-Fructose 1,6-bisphosphate. ATP + D-Fructose 6-phosphate <=> ADP + D-Fructose 1,6-bisphosphate (R00756, EC 2.7.1.11). Catalysed by ATP-dependent phosphofructokinase / diphosphate-dependent phosphofructokinase: AL705_01395.
4) D-Fructose 1,6-bisphosphate <=> D-Glyceraldehyde 3-phosphate. D-Fructose 1,6-bisphosphate <=> Glycerone phosphate + D-Glyceraldehyde 3-phosphate (R01068, EC 4.1.2.13). Catalysed by fructose-bisphosphate aldolase, class II: AL705_05555.

Further reactions:
- D-Ribose 5-phosphate <=> 5-Phospho-alpha-D-ribose 1-diphosphate. ATP + D-Ribose 5-phosphate <=> AMP + 5-Phospho-alpha-D-ribose 1-diphosphate (R01049, EC 2.7.6.1). Catalysed by ribose-phosphate pyrophosphokinase: AL705_02020.
- D-Fructose 6-phosphate <=> D-Fructose 1,6-bisphosphate. Diphosphate + D-Fructose 6-phosphate <=> Orthophosphate + D-Fructose 1,6-bisphosphate (R00764, EC 2.7.1.90). Catalysed by ATP-dependent phosphofructokinase / diphosphate-dependent phosphofructokinase: AL705_01395.
- D-Fructose 1,6-bisphosphate => D-Fructose 6-phosphate. D-Fructose 1,6-bisphosphate + H2O <=> D-Fructose 6-phosphate + Orthophosphate (R00762, EC 3.1.3.11). Catalysed by fructose-1,6-bisphosphatase II: glpX (AL705_01910).
- alpha-D-Glucose 6-phosphate <=> beta-D-Fructose 6-phosphate (R02740, EC 5.3.1.9). Catalysed by glucose-6-phosphate isomerase: AL705_02280.
- alpha-D-Ribose 1-phosphate <=> D-Ribose 5-phosphate (R01057, EC 5.4.2.2). Catalysed by phosphoglucomutase: AL705_06815.
- 2-Deoxy-D-ribose 5-phosphate <=> D-Glyceraldehyde 3-phosphate. 2-Deoxy-D-ribose 5-phosphate <=> D-Glyceraldehyde 3-phosphate + Acetaldehyde (R01066, EC 4.1.2.4). Catalysed by deoxyribose-phosphate aldolase: AL705_03340.

Modules complete in this genome:
- PRPP biosynthesis, ribose-5P => PRPP (M00005)
- Pentose phosphate pathway, non-oxidative phase, fructose-6P => ribose-5P (M00007)
